# C5-Branched dibasic acid metabolism - Flexistipes sinusarabici
KEGG pathway fsi00660
Organism: Flexistipes sinusarabici (Prokaryotes > Bacteria > Deferribacterota > Flexistipes)
Derived from the reference map by orthology, which does not show that the pathway is active here.
Only part of this genome's gene assignments is listed here.
Class: Metabolism > Carbohydrate metabolism

Isoleucine biosynthesis, pyruvate => 2-oxobutanoate (module M00535, partly present)
1. Pyruvate => (R)-2-Methylmalate. Reaction R07399.
2. (R)-2-Methylmalate <=> 2-Methylmaleate. (R)-2-Methylmalate <=> 2-Methylmaleate + H2O (R03896, EC 4.2.1.35). Catalysed by 3-isopropylmalate/(R)-2-methylmalate dehydratase large subunit: Flexsi_2330; 3-isopropylmalate/(R)-2-methylmalate dehydratase small subunit: Flexsi_2331.
3. 2-Methylmaleate <=> D-erythro-3-Methylmalate. 2-Methylmaleate + H2O <=> D-erythro-3-Methylmalate (R03898, EC 4.2.1.35). Catalysed by 3-isopropylmalate/(R)-2-methylmalate dehydratase large subunit: Flexsi_2330; 3-isopropylmalate/(R)-2-methylmalate dehydratase small subunit: Flexsi_2331.
4. D-erythro-3-Methylmalate <=> 2-Oxobutanoate. 2-Oxobutanoate + CO2 + NADH + H+ <=> D-erythro-3-Methylmalate + NAD+ (R00994, EC 1.1.1.85). Catalysed by 3-isopropylmalate dehydrogenase: Flexsi_0750.

Further reactions
  Pyruvate => (S)-2-Acetolactate. (S)-2-Acetolactate + CO2 <=> 2 Pyruvate (R00226, EC 2.2.1.6). Catalysed by acetolactate synthase I/II/III large subunit: Flexsi_0727; acetolactate synthase I/III small subunit: Flexsi_0726.
